# 1 > 3 > 2

Organism: Solanum tuberosum
Source: MapMan bin assignment (Mercator4 v7, UniTato)

Genes assigned to this bin (3):
- Soltu.DM.08G007550
- Soltu.DM.07G022590
- Soltu.DM.10G003260

Identifier: 1.3.2
Parent bin: Photosynthesis > photorespiration
